Aminoacyl-tRNA biosynthesis - Streptomyces castrisilvae
KEGG pathway scat00970
Organism: Streptomyces castrisilvae (Prokaryotes > Bacteria > Actinomycetota > Streptomyces)
Projected from a reference pathway through KEGG orthologs, so not all of it need apply to this organism.
Only part of this genome's gene assignments is listed here.
Class: Genetic Information Processing > Translation

## Reactions
- L-Tyrosine => L-Tyrosyl-tRNA(Tyr). ATP + L-Tyrosine + tRNA(Tyr) <=> AMP + Diphosphate + L-Tyrosyl-tRNA(Tyr) (R02918, EC 6.1.1.1). Catalysed by tyrosyl-tRNA synthetase: tyrS (P8A18_06190).
- L-Alanine => L-Alanyl-tRNA. ATP + L-Alanine + tRNA(Ala) <=> AMP + Diphosphate + L-Alanyl-tRNA (R03038, EC 6.1.1.7). Catalysed by alanyl-tRNA synthetase: alaS (P8A18_00345), alaS (P8A18_04365).
- L-Asparaginyl-tRNA(Asn) => L-Aspartyl-tRNA(Asn). L-Asparaginyl-tRNA(Asn) + L-Glutamate + Orthophosphate + ADP <=> L-Aspartyl-tRNA(Asn) + L-Glutamine + ATP + H2O (R04212, EC 6.3.5.6). Catalysed by aspartyl-tRNA(Asn)/glutamyl-tRNA(Gln) amidotransferase subunit A: gatA (P8A18_24665); aspartyl-tRNA(Asn)/glutamyl-tRNA(Gln) amidotransferase subunit B: gatB (P8A18_24675); aspartyl-tRNA(Asn)/glutamyl-tRNA(Gln) amidotransferase subunit C: gatC (P8A18_24660).
- L-Cysteine => L-Cysteinyl-tRNA(Cys). ATP + L-Cysteine + tRNA(Cys) <=> AMP + Diphosphate + L-Cysteinyl-tRNA(Cys) (R03650, EC 6.1.1.16). Catalysed by cysteinyl-tRNA synthetase: cysS (P8A18_18655).
- Glutaminyl-tRNA => L-Glutamyl-tRNA(Gln). Glutaminyl-tRNA + L-Glutamate + Orthophosphate + ADP <=> L-Glutamyl-tRNA(Gln) + L-Glutamine + ATP + H2O (R03905, EC 6.3.5.7). Catalysed by aspartyl-tRNA(Asn)/glutamyl-tRNA(Gln) amidotransferase subunit A: gatA; aspartyl-tRNA(Asn)/glutamyl-tRNA(Gln) amidotransferase subunit B: gatB; aspartyl-tRNA(Asn)/glutamyl-tRNA(Gln) amidotransferase subunit C: gatC.
- Glycine => Glycyl-tRNA(Gly). ATP + Glycine + tRNA(Gly) <=> AMP + Diphosphate + Glycyl-tRNA(Gly) (R03654, EC 6.1.1.14). Catalysed by glycyl-tRNA synthetase: P8A18_09665.
- L-Histidine => L-Histidyl-tRNA(His). ATP + L-Histidine + tRNA(His) <=> AMP + Diphosphate + L-Histidyl-tRNA(His) (R03655, EC 6.1.1.21). Catalysed by histidyl-tRNA synthetase: hisS (P8A18_04405).
- L-Isoleucine => L-Isoleucyl-tRNA(Ile). ATP + L-Isoleucine + tRNA(Ile) <=> AMP + Diphosphate + L-Isoleucyl-tRNA(Ile) (R03656, EC 6.1.1.5). Catalysed by isoleucyl-tRNA synthetase: ileS (P8A18_07510).
- L-Leucine => L-Leucyl-tRNA. ATP + L-Leucine + tRNA(Leu) <=> AMP + Diphosphate + L-Leucyl-tRNA (R03657, EC 6.1.1.4). Catalysed by leucyl-tRNA synthetase: leuS (P8A18_09915).
- L-Lysine => L-Lysyl-tRNA. ATP + L-Lysine + tRNA(Lys) <=> AMP + Diphosphate + L-Lysyl-tRNA (R03658, EC 6.1.1.6). Catalysed by lysyl-tRNA synthetase, class I: lysS (P8A18_14200).
- L-Methionine => L-Methionyl-tRNA. ATP + L-Methionine + tRNA(Met) <=> AMP + Diphosphate + L-Methionyl-tRNA (R03659, EC 6.1.1.10). Catalysed by methionyl-tRNA synthetase: metG (P8A18_24495).
- L-Phenylalanine => L-Phenylalanyl-tRNA(Phe). ATP + L-Phenylalanine + tRNA(Phe) <=> AMP + Diphosphate + L-Phenylalanyl-tRNA(Phe) (R03660, EC 6.1.1.20). Catalysed by phenylalanyl-tRNA synthetase alpha chain: pheS (P8A18_04950); phenylalanyl-tRNA synthetase beta chain: pheT (P8A18_04945).
- L-Serine => L-Seryl-tRNA(Ser). ATP + L-Serine + tRNA(Ser) <=> AMP + Diphosphate + L-Seryl-tRNA(Ser) (R03662, EC 6.1.1.11). Catalysed by seryl-tRNA synthetase: serS (P8A18_16830), serS (P8A18_17475).
- L-Threonine => L-Threonyl-tRNA(Thr). ATP + L-Threonine + tRNA(Thr) <=> AMP + Diphosphate + L-Threonyl-tRNA(Thr) (R03663, EC 6.1.1.3). Catalysed by threonyl-tRNA synthetase: thrS (P8A18_04525), thrS (P8A18_22885).
- L-Tryptophan => L-Tryptophanyl-tRNA(Trp). ATP + L-Tryptophan + tRNA(Trp) <=> AMP + Diphosphate + L-Tryptophanyl-tRNA(Trp) (R03664, EC 6.1.1.2). Catalysed by tryptophanyl-tRNA synthetase: trpS (P8A18_21435), trpS (P8A18_33520).
- L-Aspartate => L-Aspartyl-tRNA(Asp). tRNA(Asp) + L-Aspartate + ATP <=> L-Aspartyl-tRNA(Asp) + Diphosphate + AMP (R05577, EC 6.1.1.12). Catalysed by aspartyl-tRNA synthetase: aspS (P8A18_15900).
- L-Glutamate => L-Glutamyl-tRNA(Glu). tRNA(Glu) + L-Glutamate + ATP <=> L-Glutamyl-tRNA(Glu) + Diphosphate + AMP (R05578, EC 6.1.1.17). Catalysed by glutamyl-tRNA synthetase: gltX (P8A18_25050).
- L-Serine => L-Seryl-tRNA(Sec). ATP + L-Serine + tRNA(Sec) <=> AMP + Diphosphate + L-Seryl-tRNA(Sec) (R08218, EC 6.1.1.11). Catalysed by seryl-tRNA synthetase: serS.

## Other genes on the map
- P8A18_17965: tRNA-Asp [K14221]
- P8A18_17990: tRNA-Asp [K14221]
- P8A18_16410: tRNA-Ile [K14227]
- P8A18_17005: tRNA-Trp [K14235]
